Organism: Arabidopsis thaliana
Source: MapMan bin assignment (MapMan store resource 532)

Genes assigned to this bin (2):
- SDH3-1 (succinate dehydrogenase 3-1)
- SDH3-2 (succinate dehydrogenase 3-2)

MapMan bin: Cellular respiration > tricarboxylic acid cycle > succinate dehydrogenase complex > components > membrane-anchor component SDH3
Identifier: 2.3.6.1.3
Parent bin: Cellular respiration > tricarboxylic acid cycle > succinate dehydrogenase complex > components
